Organism: Rhipicephalus pulchellus. Proteins placed by automatic annotation (unreviewed entries).

Sub-pathway: acetoacetate and fumarate from L-phenylalanine
Step 1 of 6: phenylalanine 4-monooxygenase (EC 1.14.16.1). Genes: L7MAP0
  (6R)-L-erythro-5,6,7,8-tetrahydrobiopterin + L-phenylalanine + O2 = (4aS,6R)-4a-hydroxy-L-erythro-5,6,7,8-tetrahydrobiopterin + L-tyrosine [RHEA:20273]
Step 2 of 6: tyrosine transaminase (EC 2.6.1.5); aromatic-amino-acid transaminase (EC 2.6.1.57). Genes: L7LY86
  L-tyrosine + 2-oxoglutarate = 3-(4-hydroxyphenyl)pyruvate + L-glutamate [RHEA:15093]
Step 5 of 6: maleylacetoacetate isomerase (EC 5.2.1.2). Genes: L7M481
  4-maleylacetoacetate = 4-fumarylacetoacetate [RHEA:14817]
Step 5 of 6: maleylacetoacetate isomerase (EC 5.2.1.2); glutathione transferase (EC 2.5.1.18). Genes: L7M7B5
  4-maleylacetoacetate = 4-fumarylacetoacetate [RHEA:14817]
  RX + glutathione = an S-substituted glutathione + a halide anion + H(+) [RHEA:16437]

Pathway: L-phenylalanine degradation (amino-acid degradation) in Rhipicephalus pulchellus.
